Selenocysteinyl-tRNA(Sec) biosynthesis in Malassezia sympodialis ATCC 42132

Class: Aminoacyl-tRNA biosynthesis. Proteins placed by automatic annotation (unreviewed entries).

Other members. Genes: SES1 (MSYG_3411, M5E9F3)
